L-asparagine biosynthesis in Bacillus manliponensis

Class: Amino-acid biosynthesis. Proteins placed by automatic annotation (unreviewed entries).

Sub-pathway: L-asparagine from L-aspartate (ammonia route)
Step 1 of 1: aspartate--ammonia ligase (EC 6.3.1.1). Genes: asnA (BAMA_15035, A0A073K2N3)
  L-aspartate + NH4(+) + ATP = L-asparagine + AMP + diphosphate + H(+) [RHEA:11372]
